5-methoxycarbonylmethyl-2-thiouridine-tRNA biosynthesis in Dissostichus mawsoni

Class: tRNA modification. Proteins placed by automatic annotation (unreviewed entries).

Other members. Genes: F7725_025005 (A0A7J5XA44), F7725_004517 (A0A7J5XJN1), F7725_010661 (A0A7J5XPY3), F7725_017927 (A0A7J5XQ92), CTU2 (F7725_024549, A0A7J5Y2N0)
